Organism: Glycine max
Source: MapMan bin assignment (PLAZA 5.0)

Genes assigned to this bin (10):
- CAB3 (chlorophyll a/b-binding protein)
- Glyma.02G080800
- LHCB1-7 (photosystem II type I chlorophyll a/b-binding protein)
- LOC100779387 (chlorophyll a-b binding protein 13, chloroplastic-like)
- LOC100790960 (chlorophyll a-b binding protein 13, chloroplastic-like)
- LOC100793702 (chlorophyll a-b binding protein 151, chloroplastic-like)
- LOC100799813 (chlorophyll a-b binding protein of LHCII type 1)
- LOC100805310 (chlorophyll a-b binding protein 3, chloroplastic-like)
- LOC100815789 (chlorophyll a-b binding protein)
- LOC547819 (chlorophyll a-b binding protein, chloroplastic)

MapMan bin: Photosynthesis > photophosphorylation > photosystem II > LHC-II complex > component LHCb1/2/3
Identifier: 1.1.1.1.1
Parent bin: Photosynthesis > photophosphorylation > photosystem II > LHC-II complex
